1D-myo-inositol hexakisphosphate biosynthesis IV (Dictyostelium) in Undaria pinnatifida
Subsystem of phaeogem Undaria pinnatifida, a genome-scale metabolic model of Undaria pinnatifida. It holds 4 reactions and 13 genes.

1. 1D-myo-inositol-3-phosphate lyase (isomerizing)
   D-glucopyranose 6-phosphate → 1D-myo-inositol 3-monophosphate  (cytosol)
   Genes: (UNPIN0144CG0080 and UNPIN0144CG0070) or (UNPIN0144CG0070) or (UNPIN0144CG0080)

2. RXN-10984
   D-myo-inositol (3,4,6)-trisphosphate + ATP → D-myo-inositol (1,3,4,6)-tetrakisphosphate + ADP + H+  (cytosol)
   Genes: (UNPIN0039CG0190) or (UNPIN2894CG0010 and UNPIN1244CG0030) or (UNPIN0868CG0030) or (UNPIN1770CG0010)

3. ATP:1D-myo-inositol-1,3,4,6-tetrakisphosphate 5-phosphotransferase
   D-myo-inositol (1,3,4,6)-tetrakisphosphate + ATP → H+ + D-myo-inositol 1,3,4,5,6-pentakisphosphate + ADP  (cytosol)
   Genes: UNPIN1205CG0040 and UNPIN0732CG0070

4. ATP:1D-myo-inositol 1,3,4,5,6-pentakisphosphate 2-phosphotransferase
   ATP + D-myo-inositol 1,3,4,5,6-pentakisphosphate → phytate + H+ + ADP  (cytosol)
   Genes: (UNPIN0364CG0150) or (UNPIN2156CG0010 and UNPIN2469CG0020 and UNPIN1482CG0010) or (UNPIN1482CG0010 and UNPIN2469CG0020)